Methane metabolism - Sulfurisphaera javensis
KEGG pathway sjv00680
Organism: Sulfurisphaera javensis (Prokaryotes > Archaea > Thermoproteota > Sulfurisphaera)
Projected from a reference pathway through KEGG orthologs, so not all of it need apply to this organism.
Only part of this genome's gene assignments is listed here.
Class: Metabolism > Energy metabolism

Methane is metabolized principally by methanotrophs and methanogens in the global carbon cycle. Methanotrophs consume methane as the only source of carbon, while methanogens produce methane as a metabolic byproduct. Methylotrophs, which are microorganisms that can obtain energy for growth by oxidizing one-carbon compounds, such as methanol and methane, are situated between methanotrophs and methanogens. Methanogens can obtain energy for growth by converting a limited number of substrates to methane under anaerobic conditions. Three types of methanogenic pathways are known: CO2 to methane, methanol to methane, and acetate to methane. Methanogens use 2-mercaptoethanesulfonate (CoM; coenzyme M) as the terminal methyl carrier in methanogenesis and have four enzymes for CoM biosynthesis. Coenzyme B-Coenzyme M heterodisulfide reductase (Hdr), requiring for the final reaction steps of methanogenic pathway, is divided into two types: cytoplasmic HdrABC in most methanogens and membrane-bound HdrED in Methanosarcina species. In methanotrophs and methyltrophs methane is oxidized to form formaldehyde, which is at the diverging point for further oxidation to CO2 for energy source and assimilation for biosynthesis. There are three pathways that convert formaldehyde to C2 or C3 compounds: serine pathway, ribulose monophosphate pathway, and xylulose monophosphate pathway. The first two pathways are found in prokaryotes and the third is found in yeast. As a special case of methylotrophs, various amines can be used as carbon sources in trimethylamine metabolism.

Formaldehyde assimilation, serine pathway (module M00346, partly present):
1) Glycine => L-Serine. 5,10-Methylenetetrahydrofolate + Glycine + H2O <=> Tetrahydrofolate + L-Serine (R00945, EC 2.1.2.1). Catalysed by glycine hydroxymethyltransferase: SJAV_23150.
2) L-Serine => Hydroxypyruvate. Reaction R00588.
3) Hydroxypyruvate => D-Glycerate. Reaction R01388.
4) D-Glycerate => 2-Phospho-D-glycerate. D-Glycerate + ATP <=> 2-Phospho-D-glycerate + ADP (R08572, EC 2.7.1.165). Catalysed by glycerate 2-kinase: SJAV_03830.
5) 2-Phospho-D-glycerate <=> Phosphoenolpyruvate. 2-Phospho-D-glycerate <=> Phosphoenolpyruvate + H2O (R00658, EC 4.2.1.11). Catalysed by enolase 1/2/3: eno (SJAV_22100).
6) Phosphoenolpyruvate => Oxaloacetate. Orthophosphate + Oxaloacetate <=> H2O + Phosphoenolpyruvate + CO2 (R00345, EC 4.1.1.31). Catalysed by phosphoenolpyruvate carboxylase: ppcA (SJAV_04430).
7) Oxaloacetate => (S)-Malate. (S)-Malate + NAD+ <=> Oxaloacetate + NADH + H+ (R00342, EC 1.1.1.37). Catalysed by malate dehydrogenase: SJAV_02330.
8) (S)-Malate => L-Malyl-CoA. Reaction R01256.
9) L-Malyl-CoA => Glyoxylate. Reaction R00473.
10) Glyoxylate => Glycine. Reaction R00588.

Further reactions:
Coenzyme M 7-mercaptoheptanoylthreonine-phosphate heterodisulfide => Coenzyme B + Coenzyme M. Coenzyme B + Coenzyme M + 2 Oxidized ferredoxin <=> Coenzyme M 7-mercaptoheptanoylthreonine-phosphate heterodisulfide + 2 Reduced ferredoxin + 2 H+ (R11931, EC 1.8.7.3). Catalysed by heterodisulfide reductase subunit B2: SJAV_03230; heterodisulfide reductase subunit C2: SJAV_03200.
Coenzyme M 7-mercaptoheptanoylthreonine-phosphate heterodisulfide => Coenzyme B + Coenzyme M. Coenzyme B + Coenzyme M + 2 Coenzyme F420 + 2 Reduced ferredoxin + 2 H+ <=> Coenzyme M 7-mercaptoheptanoylthreonine-phosphate heterodisulfide + 2 Reduced coenzyme F420 + 2 Oxidized ferredoxin (R11928, EC 1.8.98.4). Catalysed by heterodisulfide reductase subunit B2: SJAV_03230; heterodisulfide reductase subunit C2: SJAV_03200.
Coenzyme M 7-mercaptoheptanoylthreonine-phosphate heterodisulfide => Coenzyme B + Coenzyme M. Coenzyme B + Coenzyme M + 2 Reduced ferredoxin + 2 H+ <=> Coenzyme M 7-mercaptoheptanoylthreonine-phosphate heterodisulfide + 2 Oxidized ferredoxin + 2 Hydrogen (R11943, EC 1.8.98.5). Catalysed by heterodisulfide reductase subunit B2: SJAV_03230; heterodisulfide reductase subunit C2: SJAV_03200.
Coenzyme M 7-mercaptoheptanoylthreonine-phosphate heterodisulfide => Coenzyme B + Coenzyme M. Coenzyme B + Coenzyme M + 2 Reduced ferredoxin + 2 CO2 + 2 H+ <=> Coenzyme M 7-mercaptoheptanoylthreonine-phosphate heterodisulfide + 2 Oxidized ferredoxin + 2 Formate (R11944, EC 1.8.98.6). Catalysed by heterodisulfide reductase subunit B2: SJAV_03230; heterodisulfide reductase subunit C2: SJAV_03200.
Acetate <=> Acetyl-CoA. ATP + Acetate + CoA <=> AMP + Diphosphate + Acetyl-CoA (R00235, EC 6.2.1.1). Catalysed by acetyl-CoA synthetase: SJAV_00340, SJAV_02390, SJAV_02470, acs_1 (SJAV_03670), SJAV_04830, acs_2 (SJAV_17350).
(2R)-3-Sulfolactate => 3-Sulfopyruvate. (2R)-3-Sulfolactate + NAD+ <=> 3-Sulfopyruvate + NADH + H+ (R07136, EC 1.1.1.37). Catalysed by malate dehydrogenase: SJAV_02330.
Glycerone phosphate <=> D-Fructose 1,6-bisphosphate. D-Fructose 1,6-bisphosphate <=> Glycerone phosphate + D-Glyceraldehyde 3-phosphate (R01068, EC 4.1.2.13). Catalysed by fructose 1,6-bisphosphate aldolase/phosphatase: fbp (SJAV_12950); fructose-bisphosphate aldolase, class I: SJAV_06930.
D-Fructose 1,6-bisphosphate => D-Fructose 6-phosphate. D-Fructose 1,6-bisphosphate + H2O <=> D-Fructose 6-phosphate + Orthophosphate (R00762, EC 3.1.3.11). Catalysed by fructose 1,6-bisphosphate aldolase/phosphatase: fbp.
D-Ribulose 5-phosphate + Formaldehyde <=> D-arabino-Hex-3-ulose 6-phosphate (R05338, EC 4.1.2.43). Catalysed by 3-hexulose-6-phosphate synthase: hxlA (SJAV_12060).
D-arabino-Hex-3-ulose 6-phosphate <=> D-Fructose 6-phosphate (R05339, EC 5.3.1.27). Catalysed by 6-phospho-3-hexuloisomerase: hxlB (SJAV_11640).
L-Serine => 5,10-Methylenetetrahydromethanopterin. L-Serine + 5,6,7,8-Tetrahydromethanopterin <=> 5,10-Methylenetetrahydromethanopterin + Glycine + H2O (R09099, EC 2.1.2.1). Catalysed by glycine hydroxymethyltransferase: SJAV_23150.
Formate => CO2. Formate + NAD+ <=> H+ + CO2 + NADH (R00519, EC 1.17.1.9). Catalysed by formate dehydrogenase major subunit: fdhF_1 (SJAV_08200), fdhF_2 (SJAV_10440).
Acetyl-CoA => Pyruvate. 2 Reduced ferredoxin + Acetyl-CoA + CO2 + 2 H+ <=> 2 Oxidized ferredoxin + Pyruvate + CoA (R01196, EC 1.2.7.1). Catalysed by pyruvate ferredoxin oxidoreductase alpha subunit: SJAV_02610; pyruvate ferredoxin oxidoreductase beta subunit: porB (SJAV_02620), SJAV_25080; pyruvate ferredoxin oxidoreductase delta subunit: SJAV_02600, SJAV_25060; pyruvate ferredoxin oxidoreductase gamma subunit: SJAV_02590, SJAV_25050.
Pyruvate => Phosphoenolpyruvate. ATP + Pyruvate + H2O <=> AMP + Phosphoenolpyruvate + Orthophosphate (R00199, EC 2.7.9.2). Catalysed by pyruvate, water dikinase: ppsA (SJAV_22380).
